CRISPR-Cas system in Yinghuangia ASG 101

Genome GCF_021165735.1 (Actinomycetota); 11 of 46 orthologous groups present.

- Cas3, CRISPR-Cas type I system-associated endonuclease/helicase Cas3 (COG1203): LO772_RS16230 (WP_231779114.1, 749 aa), LO772_RS29500 (WP_231775066.1, 955 aa)
- Cas2, CRISPR/Cas system-associated endoribonuclease Cas2 (COG1343): LO772_RS16200 (WP_231779108.1, 97 aa)
- Cas4, CRISPR/Cas system-associated exonuclease Cas4, RecB family (COG1468): LO772_RS16210 (WP_231779110.1, 233 aa)
- Cas1, CRISPR-Cas system-associated integrase Cas1 (COG1518): LO772_RS16205 (WP_231779109.1, 345 aa), LO772_RS29535 (WP_231775073.1, 338 aa)
- Cas5, CRISPR/Cas system-associated protein Cas5, RAMP superfamily (COG1688): LO772_RS16225 (WP_231779113.1, 233 aa), LO772_RS29525 (WP_231775071.1, 269 aa)
- Csa3, CRISPR-associated protein Csa3, CARF domain (COG3415): LO772_RS01515 (WP_231773902.1, 317 aa), LO772_RS06380 (WP_231777392.1, 317 aa), LO772_RS07880 (WP_231777664.1, 179 aa), LO772_RS30305 (WP_231775213.1, 147 aa)
- Cas7, CRISPR-Cas system type I effector complex subunit Cas7,  RAMP superfamily (COG3649): LO772_RS16215 (WP_231779111.1, 284 aa)
- Cas6e, CRISPR-Cas system endoribonuclease Cas6e, RAMP superfamily (COG5934): LO772_RS29520 (WP_231775070.1, 382 aa)
- Cas8c, CRISPR-Cas system type I-C effector complex large subunit Cas8c (COG5941): LO772_RS16220 (WP_231779112.1, 611 aa)
- Cas8e, CRISPR-Cas system type I-E effector complex large subunit Cas8e (COG5942): LO772_RS29505 (WP_231775067.1, 560 aa)
- Cse2gr11, CRISPR-Cas system type I-E effector complex small subunit Cse2 (COG5949): LO772_RS29515 (WP_231775069.1, 143 aa)
Not found in this genome: Csm5 (COG1332), Cmr4 (COG1336), Csm3 (COG1337), Cas10 (COG1353), Cmr1 (COG1367), Csm2 (COG1421), Csx1 (COG1517), Csm4 (COG1567), Cas6 (COG1583), Cmr6 (COG1604), Cmr3 (COG1769), Cas7 (COG1857), Cas3 (COG2254), Cmr5 (COG3337), Cas9 (COG3513), Csm6 (COG4006), Cas4 (COG4343), Cas6a (COG5551), Cas10d (COG5930), Cas12a (COG5931), Cas3f (COG5932), Cas5f (COG5933), Cas6f (COG5935), Cas7f (COG5936), Cas8a4 (COG5937), Cas8b1 (COG5938), Cas8b2 (COG5939), Cas8b3 (COG5940), Cas8f (COG5943), Cas8g1 (COG5944), Csb1gr7 (COG5945), Csb5gr5 (COG5946), Csc1gr5 (COG5947), Csc2gr7 (COG5948), Csx10gr5 (COG5950)
